Proqueforti (Penicillium-GEMs): biotin biosynthesis I
Organism: Penicillium roqueforti
3 reactions and 4 genes.
The model file names no subsystems; reactions are grouped by the subsystem or pathway that their identifiers have in BiGG, VMH, KEGG or MetaCyc, so a group may be only a fragment of its pathway.

1. no name ENZRXN-8787 (DAPASYN-RXN)
   8-amino-7-oxononanoate + S-adenosyl-L-methionine ⇌ S-adenosyl-4-methylthio-2-oxobutanoate + 7,8-diaminopelargonate  (CCO-CYTOSOL)
   Genes: PROQFM164_S02g001741 or LCP9604111_7711 [PROQFM164_S04g000326] or bioDA [PROQFM164_S06g000327]

2. no name DETHIOBIOTIN-SYN-ENZRXN (DETHIOBIOTIN-SYN-RXN)
   7,8-diaminopelargonate + ATP + CO2 → phosphate + dethiobiotin + ADP + 3 H+  (CCO-CYTOSOL)

3. no name ENZRXN-1121 (2.8.1.6-RXN)
   dethiobiotin + 2 S-adenosyl-L-methionine + a sulfurated + 2 a reduced [2Fe-2S] ferredoxin → biotin + 2 an oxidized [2Fe-2S] ferredoxin + 2 L-methionine + an unsulfurated + 2 5'-deoxyadenosine  (CCO-CYTOSOL)
   Genes: LCP9604111_8067 [PROQFM164_S06g000317]

Genes: LCP9604111_8067, PROQFM164_S02g001741, LCP9604111_7711, bioDA